CMP-3-deoxy-D-manno-octulosonate biosynthesis in Gammaproteobacteria bacterium LSUCC0057

Class: Nucleotide-sugar biosynthesis. Proteins placed by automatic annotation (unreviewed entries).

Sub-pathway: CMP-3-deoxy-D-manno-octulosonate from 3-deoxy-D-manno-octulosonate and CTP
Step 1 of 1: 3-deoxy-manno-octulosonate cytidylyltransferase (EC 2.7.7.38). Genes: kdsB (E3W66_02790, A0A4Y8UNM3)
  3-deoxy-alpha-D-manno-oct-2-ulosonate + CTP = CMP-3-deoxy-beta-D-manno-octulosonate + diphosphate [RHEA:23448]
